A KEGG organism pathway
Organism: Rhodocaloribacter litoris (Prokaryotes > Bacteria > Rhodothermota > Rhodocaloribacter)
The steps and any description are KEGG's general ones. This genome's genes are matched to them by orthology.

[Reaction sequence 1 (genes listed for only part of it)]
1) Glycine => L-Serine. 5,10-Methylenetetrahydrofolate + Glycine + H2O <=> Tetrahydrofolate + L-Serine (R00945, EC 2.1.2.1). Catalysed by glycine hydroxymethyltransferase: GQ464_008925.
2) L-Serine => Hydroxypyruvate. Reaction R00588. No gene is listed for this step.
3) Hydroxypyruvate => D-Glycerate. Reaction R01388. No gene is listed for this step.
4) D-Glycerate => 2-Phospho-D-glycerate. D-Glycerate + ATP <=> 2-Phospho-D-glycerate + ADP (R08572, EC 2.7.1.165). Catalysed by glycerate 2-kinase: GQ464_001120.
5) 2-Phospho-D-glycerate <=> Phosphoenolpyruvate. 2-Phospho-D-glycerate <=> Phosphoenolpyruvate + H2O (R00658, EC 4.2.1.11). Catalysed by enolase 1/2/3: eno (GQ464_001635).
6) Phosphoenolpyruvate => Oxaloacetate. Orthophosphate + Oxaloacetate <=> H2O + Phosphoenolpyruvate + CO2 (R00345, EC 4.1.1.31). Catalysed by phosphoenolpyruvate carboxylase: ppc (GQ464_014660).
7) Oxaloacetate => (S)-Malate. (S)-Malate + NAD+ <=> Oxaloacetate + NADH + H+ (R00342, EC 1.1.1.37). Catalysed by malate dehydrogenase: mdh (GQ464_012250).
8) (S)-Malate => L-Malyl-CoA. Reaction R01256. No gene is listed for this step.
9) L-Malyl-CoA => Glyoxylate. Reaction R00473. No gene is listed for this step.
10) Glyoxylate => Glycine. Reaction R00588. No gene is listed for this step.

[Reaction sequence 2 (genes listed for only part of it)]
1) 3-Phospho-D-glycerate => 3-Phosphonooxypyruvate. 3-Phospho-D-glycerate + NAD+ <=> 3-Phosphonooxypyruvate + NADH + H+ (R01513, EC 1.1.1.95). Catalysed by D-3-phosphoglycerate dehydrogenase / 2-oxoglutarate reductase: serA (GQ464_007365), GQ464_015550.
2) 3-Phosphonooxypyruvate => O-Phospho-L-serine. O-Phospho-L-serine + 2-Oxoglutarate <=> 3-Phosphonooxypyruvate + L-Glutamate (R04173, EC 2.6.1.52). Catalysed by phosphoserine aminotransferase: serC (GQ464_015555).
3) O-Phospho-L-serine => L-Serine. Reaction R00582. No gene is listed for this step.

[Further reactions]
Acetate <=> Acetyl-CoA. ATP + Acetate + CoA <=> AMP + Diphosphate + Acetyl-CoA (R00235, EC 6.2.1.1). Catalysed by acetyl-CoA synthetase: GQ464_000780, acs (GQ464_018145).
(2R)-O-Phospho-3-sulfolactate => (2R)-3-Sulfolactate. (2R)-O-Phospho-3-sulfolactate + H2O <=> (2R)-3-Sulfolactate + Orthophosphate (R05789, EC 3.1.3.71). Catalysed by 2-phosphosulfolactate phosphatase: GQ464_014910.
(2R)-3-Sulfolactate => 3-Sulfopyruvate. (2R)-3-Sulfolactate + NAD+ <=> 3-Sulfopyruvate + NADH + H+ (R07136, EC 1.1.1.37). Catalysed by malate dehydrogenase: mdh.
Glycerone phosphate <=> D-Fructose 1,6-bisphosphate. D-Fructose 1,6-bisphosphate <=> Glycerone phosphate + D-Glyceraldehyde 3-phosphate (R01068, EC 4.1.2.13). Catalysed by fructose-bisphosphate aldolase, class I: GQ464_000920.
D-Fructose 1,6-bisphosphate => D-Fructose 6-phosphate. D-Fructose 1,6-bisphosphate + H2O <=> D-Fructose 6-phosphate + Orthophosphate (R00762, EC 3.1.3.11). Catalysed by fructose-1,6-bisphosphatase I: fbp (GQ464_018385).
D-Fructose 6-phosphate => D-Fructose 1,6-bisphosphate. ATP + D-Fructose 6-phosphate <=> ADP + D-Fructose 1,6-bisphosphate (R00756, EC 2.7.1.11). Catalysed by 6-phosphofructokinase 1: pfkA (GQ464_007055); ATP-dependent phosphofructokinase / diphosphate-dependent phosphofructokinase: GQ464_013865, GQ464_014600.
L-Serine => 5,10-Methylenetetrahydromethanopterin. L-Serine + 5,6,7,8-Tetrahydromethanopterin <=> 5,10-Methylenetetrahydromethanopterin + Glycine + H2O (R09099, EC 2.1.2.1). Catalysed by glycine hydroxymethyltransferase: GQ464_008925.
2-Phospho-D-glycerate <=> 3-Phospho-D-glycerate (R01518, EC 5.4.2.12). Catalysed by 2,3-bisphosphoglycerate-independent phosphoglycerate mutase: gpmI (GQ464_017755).

[Compounds on the reference map, across all species]
CO2; Pyruvate; Acetyl-CoA; Acetate; Oxaloacetate; Glycine; Glyoxylate; Formate; L-Serine; Formaldehyde; Phosphoenolpyruvate; L-Tyrosine; D-Fructose 6-phosphate; Tetrahydrofolate; Glycerone phosphate; D-Glyceraldehyde 3-phosphate; Methanol; 5,10-Methylenetetrahydrofolate; (S)-Malate; Hydroxypyruvate; Glycerone; 3-Phospho-D-glycerate; D-Ribulose 5-phosphate; Methylamine; Acetyl phosphate; D-Xylulose 5-phosphate; CO; D-Glycerate; 2-Oxoadipate; D-Fructose 1,6-bisphosphate; Tyramine; Dimethylamine; Trimethylamine; Sulfoacetaldehyde; 2-Phospho-D-glycerate; Methanofuran; Coenzyme F420; Formylmethanofuran; O-Phospho-L-serine; S-Formylglutathione; N-Methyl-L-glutamate; Reduced coenzyme F420; Trimethylamine N-oxide; 5,6,7,8-Tetrahydromethanopterin; 5-Formyl-5,6,7,8-tetrahydromethanopterin; Methane; 3-Phosphonooxypyruvate; Coenzyme M; 2-(Methylthio)ethanesulfonate; 5,10-Methenyltetrahydromethanopterin; L-Malyl-CoA; 5,10-Methylenetetrahydromethanopterin; 5-Methyl-5,6,7,8-tetrahydromethanopterin; Coenzyme B; 5-Amino-6-(1-D-ribitylamino)uracil; Coenzyme M 7-mercaptoheptanoylthreonine-phosphate heterodisulfide; 3-Sulfopyruvate; D-arabino-Hex-3-ulose 6-phosphate; (2R)-O-Phospho-3-sulfolactate; (2R)-3-Sulfolactate; S-(Hydroxymethyl)glutathione; (R)-(Homo)2-citrate; 2-Oxopimelate; 2-Oxosuberate; 7-Oxoheptanoic acid; 7-Mercaptoheptanoic acid; 7-Mercaptoheptanoylthreonine; (-)-threo-Iso(homo)2-citrate; (R)-(Homo)3-citrate; (-)-threo-Iso(homo)3-citrate; 5-Methyl-H4SPT; Tetrahydrosarcinapterin; Coenzyme F420-3; Coenzyme F420-1; Coenzyme F420-0; 7,8-Didemethyl-8-hydroxy-5-deazariboflavin; (2S)-Lactyl-2-diphospho-5'-guanosine; (2S)-2-Phospholactate; cis-(Homo)2-aconitate; cis-(Homo)3-aconitate; gamma-Glutamyltyramine; (5-Formylfuran-3-yl)methyl phosphate; [5-(Aminomethyl)furan-3-yl]methyl phosphate; [5-(Aminomethyl)furan-3-yl]methyl diphosphate; (4-{4-[2-(gamma-L-Glutamylamino)ethyl]phenoxymethyl}furan-2-yl)methanamine; 5-Amino-5-(4-hydroxybenzyl)-6-(D-ribitylimino)-5,6-dihydrouracil; Dehydro coenzyme F420-0; Enolpyruvoyl-2-diphospho-5'-guanosine

This pathway is Methane metabolism - Rhodocaloribacter litoris.
KEGG pathway rlo00680
Class: Metabolism > Energy metabolism

Methane is metabolized principally by methanotrophs and methanogens in the global carbon cycle. Methanotrophs consume methane as the only source of carbon, while methanogens produce methane as a metabolic byproduct. Methylotrophs, which are microorganisms that can obtain energy for growth by oxidizing one-carbon compounds, such as methanol and methane, are situated between methanotrophs and methanogens. Methanogens can obtain energy for growth by converting a limited number of substrates to methane under anaerobic conditions. Three types of methanogenic pathways are known: CO2 to methane, methanol to methane, and acetate to methane. Methanogens use 2-mercaptoethanesulfonate (CoM; coenzyme M) as the terminal methyl carrier in methanogenesis and have four enzymes for CoM biosynthesis. Coenzyme B-Coenzyme M heterodisulfide reductase (Hdr), requiring for the final reaction steps of methanogenic pathway, is divided into two types: cytoplasmic HdrABC in most methanogens and membrane-bound HdrED in Methanosarcina species. In methanotrophs and methyltrophs methane is oxidized to form formaldehyde, which is at the diverging point for further oxidation to CO2 for energy source and assimilation for biosynthesis. There are three pathways that convert formaldehyde to C2 or C3 compounds: serine pathway, ribulose monophosphate pathway, and xylulose monophosphate pathway. The first two pathways are found in prokaryotes and the third is found in yeast. As a special case of methylotrophs, various amines can be used as carbon sources in trimethylamine metabolism.

[Related pathways]
Glycolysis / Gluconeogenesis; Pentose phosphate pathway; Glycine, serine and threonine metabolism; Lysine biosynthesis; Glyoxylate and dicarboxylate metabolism; Other carbon fixation pathways; Riboflavin metabolism; Folate biosynthesis; Nitrogen metabolism; Sulfur metabolism
